Benzoate degradation in unclassified Gordonibacter (metagenomic species pangenome msp_1140)
Subsystem of Gut microbiome atlas model msp_1140, a genome-scale metabolic model of unclassified Gordonibacter (metagenomic species pangenome msp_1140). It holds 4 reactions.
The model file names no subsystems; reactions are grouped by the subsystem or pathway that their identifiers have in BiGG, VMH, KEGG or MetaCyc, so a group may be only a fragment of its pathway.

1. 4-hydroxybenzoate,NADPH:oxygen oxidoreductase (1-hydroxylating, (rxn00963), EC 1.14.13.64
   NADPH + O2 + 2 H+ + 4-Hydroxybenzoate → H2O + NADP + CO2 + Quinol  (cytosol)

2. Glutaconyl-1-CoA carboxy-lyase (rxn02169), EC 4.1.1.70
   H+ + Glutaconyl-1-CoA → CO2 + Crotonyl-CoA  (cytosol)

3. 4-Carboxymuconolactone carboxy-lyase (rxn02483), EC 4.1.1.44
   H+ + 4-Carboxymuconolactone ⇌ CO2 + 3-oxoadipate-enol-lactone  (cytosol)

4. rxn03864, EC 1.1.1.-
   NADH + H+ + 2-Oxocyclohexane-1-carbonyl-CoA → NAD + 2-Hydroxycyclohexane-1-carboxyl-CoA  (cytosol)